Ribosome - Pieris rapae (cabbage white)
KEGG pathway prap03010
Organism: Pieris rapae (cabbage white) (Eukaryotes > Animals > Insects > Lepidoptera)
Genes are placed on KEGG's reference pathway by orthology. The organism may not use every step.
Class: Genetic Information Processing > Translation

Genes:
mRpS2 (110992922): 28S ribosomal protein S2, mitochondrial [K02967]
mRpS5 (110997522): 28S ribosomal protein S5, mitochondrial [K02988]
mRpS6 (110996537): probable 28S ribosomal protein S6, mitochondrial [K02990]
mRpS7 (110993550): 28S ribosomal protein S7, mitochondrial [K02992]
mRpS9 (111002619): 28S ribosomal protein S9, mitochondrial [K02996]
mRpS10 (110997243): 28S ribosomal protein S10, mitochondrial [K02946]
mRpS11 (110995001): 28S ribosomal protein S11, mitochondrial [K02948]
mRpS12 (110991651): 40S ribosomal protein S12, mitochondrial [K02950]
mRpS14 (110998544): 28S ribosomal protein S14, mitochondrial [K02954]
bonsai (110993162): 28S ribosomal protein S15, mitochondrial [K02956]
mRpS16 (110993348): probable 28S ribosomal protein S16, mitochondrial [K02959]
mRpS17 (110995780): 28S ribosomal protein S17, mitochondrial [K02961]
mRpS18A (111001037): 28S ribosomal protein S18a, mitochondrial [K02963]
mRpS18C (111003394): 28S ribosomal protein S18c, mitochondrial [K02963]
mRpS21 (111003684): 28S ribosomal protein S21, mitochondrial [K02970]
RpS2 (110996237): 40S ribosomal protein S2 [K02981]
RpS3 (110995853): 40S ribosomal protein S3 [K02985]
RpS3A (110997932): 40S ribosomal protein S3a [K02984]
RpS4 (111002319): 40S ribosomal protein S4 [K02987]
RpS6 (111004447): 40S ribosomal protein S6 [K02991]
RpS7 (110995969): 40S ribosomal protein S7 [K02993]
RpS8 (110995286): 40S ribosomal protein S8 [K02995]
RpS9 (110995513): 40S ribosomal protein S9 isoform X1 [K02997]
RpS10b (110992891): 40S ribosomal protein S10 [K02947]
RpS11 (111001374): 40S ribosomal protein S11 isoform X1 [K02949]
RpS12 (110995973): 40S ribosomal protein S12 [K02951]
RpS13 (110999688): 40S ribosomal protein S13 [K02953]
RpS14 (110995162): 40S ribosomal protein S14 [K02955]
RpS15 (111004457): 40S ribosomal protein S15 [K02958]
RpS15A (110992694): 40S ribosomal protein S15Aa [K02957]
RpS16 (110996709): 40S ribosomal protein S16 [K02960]
RpS17 (111003980): 40S ribosomal protein S17 [K02962]
RpS18 (110999646): 40S ribosomal protein S18 [K02964]
RpS20 (110996344): 40S ribosomal protein S20 [K02969]
RpS21 (110993398): 40S ribosomal protein S21 [K02971]
RpS23 (111002091): 40S ribosomal protein S23 [K02973]
RpS24 (111002822): 40S ribosomal protein S24 [K02974]
RpS25 (110994289): 40S ribosomal protein S25 [K02975]
RpS26 (110999136): 40S ribosomal protein S26 [K02976]
RpS27 (111004337): 40S ribosomal protein S27 [K02978]
RpS27A (110999767): ubiquitin-40S ribosomal protein S27a [K02977]
RpS28b (111003459): 40S ribosomal protein S28 [K02979]
RpS29 (110997488): 40S ribosomal protein S29 [K02980]
RpS30 (110992577): ubiquitin-like protein FUBI [K02983]
sta (110992789): 40S ribosomal protein SA [K02998]
mRpL1 (111001575): 50S ribosomal protein L1 [K02863]
mRpL2 (111004438): 39S ribosomal protein L2, mitochondrial [K02886]
mRpL3 (111002304): 39S ribosomal protein L3, mitochondrial [K02906]
mRpL4 (110999722): 39S ribosomal protein L4, mitochondrial [K02926]
mRpL12 (111001529): 39S ribosomal protein L12, mitochondrial [K02935]
mRpL9 (110997482): 39S ribosomal protein L9, mitochondrial [K02939]
mRpL10 (111000346): 39S ribosomal protein L10, mitochondrial [K02864]
mRpL11 (110998808): 39S ribosomal protein L11, mitochondrial [K02867]
mRpL13 (110995754): 39S ribosomal protein L13, mitochondrial [K02871]
mRpL14 (110991897): 39S ribosomal protein L14, mitochondrial [K02874]
mRpL15 (110999636): 39S ribosomal protein L15, mitochondrial [K02876]
mRpL16 (110994606): 39S ribosomal protein L16, mitochondrial [K02878]
mRpL17 (110991341): 39S ribosomal protein L17, mitochondrial [K02879]
mRpL18 (111002411): 39S ribosomal protein L18, mitochondrial [K02881]
mRpL19 (110992407): 39S ribosomal protein L19, mitochondrial [K02884]
mRpL20 (110998497): 39S ribosomal protein L20, mitochondrial [K02887]
mRpL21 (110999572): 39S ribosomal protein L21, mitochondrial [K02888]
mRpL22 (110992855): 39S ribosomal protein L22, mitochondrial [K02890]
mRpL23 (111004441): probable 39S ribosomal protein L23, mitochondrial [K02892]
mRpL24 (110993808): probable 39S ribosomal protein L24, mitochondrial [K02895]
mRpL27 (110994505): 50S ribosomal protein L27 [K02899]
mRpL28 (110992877): 39S ribosomal protein L28, mitochondrial [K02902]
mRpL30 (111004373): 39S ribosomal protein L30, mitochondrial [K02907]
mRpL32 (110996949): 39S ribosomal protein L32, mitochondrial [K02911]
mRpL33 (110991656): 39S ribosomal protein L33, mitochondrial [K02913]
mRpL34 (111003984): 39S ribosomal protein L34, mitochondrial [K02914]
mRpL35 (110998943): 39S ribosomal protein L35, mitochondrial [K02916]
RpL3 (110991421): 60S ribosomal protein L3 [K02925]
RpL4 (110996696): 60S ribosomal protein L4 [K02930]
RpL5 (111004328): 60S ribosomal protein L5 [K02932]
RpL6 (110996591): 60S ribosomal protein L6 [K02934]
RpL7 (110995961): 60S ribosomal protein L7 [K02937]
RpL7A (111000681): 60S ribosomal protein L7a [K02936]
RpL8 (110999439): 60S ribosomal protein L8 [K02938]
RpL9 (110994386): 60S ribosomal protein L9 [K02940]
RpL10 (111000218): 60S ribosomal protein L10 [K02866]
RpL10Ab (110998545): 60S ribosomal protein L10a [K02865]
RpL11 (111003855): 60S ribosomal protein L11 [K02868]
RpL12 (110994458): 60S ribosomal protein L12 [K02870]
RpL13 (111003237): 60S ribosomal protein L13 [K02873]
RpL13A (110998124): 60S ribosomal protein L13a [K02872]
RpL14 (111003017): 60S ribosomal protein L14 [K02875]
RpL15 (110998714): 60S ribosomal protein L15 [K02877]
RpL17 (111003600): 60S ribosomal protein L17 [K02880]
RpL18 (123689667): 60S ribosomal protein L18 [K02883]
RpL18A (110993290): 60S ribosomal protein L18a [K02882]
RpL19 (111000827): 60S ribosomal protein L19 [K02885]
RpL21 (111003286): 60S ribosomal protein L21 [K02889]
RpL22 (111000118): 60S ribosomal protein L22 [K02891]
RpL23 (111004220): 60S ribosomal protein L23 [K02894]
RpL23A (110992727): 60S ribosomal protein L23a [K02893]
RpL24 (110996447): 60S ribosomal protein L24 [K02896]
RpL24-like (111003524): probable ribosome biogenesis protein RLP24 [K02896]
RpL26 (110993287): 60S ribosomal protein L26 [K02898]
RpL27 (111004114): 60S ribosomal protein L27 [K02901]
RpL27A (111001746): 60S ribosomal protein L27a [K02900]
RpL28 (110997026): 60S ribosomal protein L28 [K02903]
RpL29 (110999537): 60S ribosomal protein L29 [K02905]
RpL30 (111002302): 60S ribosomal protein L30 [K02908]
RpL31 (110996566): 60S ribosomal protein L31 [K02910]
RpL32 (111000923): 60S ribosomal protein L32 [K02912]
RpL34 (110993762): 60S ribosomal protein L34 [K02915]
RpL35 (110998656): 60S ribosomal protein L35 [K02918]
RpL35A (110994023): 60S ribosomal protein L35a [K02917]
RpL36 (111000888): 60S ribosomal protein L36 [K02920]
RpL37-1 (110998504): 60S ribosomal protein L37 [K02922]
RpL37A (110998184): 60S ribosomal protein L37a [K02921]
RpL38 (111002371): 60S ribosomal protein L38 [K02923]
RpL39 (110996545): 60S ribosomal protein L39 [K02924]
RpL40 (110998737): ubiquitin-60S ribosomal protein L40 [K02927]
RpL36A (110994381): 60S ribosomal protein L44 [K02929]
RpLP0 (110993460): 60S acidic ribosomal protein P0 [K02941]
RpLP1 (110998548): 60S acidic ribosomal protein P1 [K02942]
RpLP2 (111003506): 60S acidic ribosomal protein P2 [K02943]
123690408: small subunit ribosomal RNA [K01979]
123690647: large subunit ribosomal RNA [K01982]
123690610: large subunit ribosomal RNA [K01982]
123690643: large subunit ribosomal RNA [K01982]
123689315: 5S ribosomal RNA [K01981]
